Organism: Ligilactobacillus saerimneri 30a. Proteins placed by automatic annotation (unreviewed entries).

Sub-pathway: D-glyceraldehyde 3-phosphate and glycerone phosphate from D-glucose
Step 2 of 4: glucose-6-phosphate isomerase (EC 5.3.1.9). Genes: pgi (D271_03235, M5J4F1)
  alpha-D-glucose 6-phosphate = beta-D-fructose 6-phosphate [RHEA:11816]
Step 3 of 4: 6-phosphofructokinase (EC 2.7.1.11). Genes: pfkA (D271_06315, M5J7B5)
  beta-D-fructose 6-phosphate + ATP = beta-D-fructose 1,6-bisphosphate + ADP + H(+) [RHEA:16109]

Sub-pathway: D-glyceraldehyde 3-phosphate from glycerone phosphate
Step 1 of 1: triose-phosphate isomerase (EC 5.3.1.1). Genes: tpiA (D271_03425, M5J594)
  D-glyceraldehyde 3-phosphate = dihydroxyacetone phosphate [RHEA:18585]

Sub-pathway: pyruvate from D-glyceraldehyde 3-phosphate
Step 2 of 5: phosphoglycerate kinase (EC 2.7.2.3). Genes: pgk (D271_03430, M5J6Z7)
  (2R)-3-phosphoglycerate + ATP = (2R)-3-phospho-glyceroyl phosphate + ADP [RHEA:14801]
Step 3 of 5: phosphoglycerate mutase (2,3-diphosphoglycerate-dependent) (EC 5.4.2.11); phosphoglycerate mutase (2,3-diphosphoglycerate-independent) (EC 5.4.2.12). Genes: gpmA (D271_03830, M5J6A1), gpmA (D271_02069, M5J812)
  (2R)-2-phosphoglycerate = (2R)-3-phosphoglycerate [RHEA:15901]
Step 4 of 5: phosphopyruvate hydratase (EC 4.2.1.11). Genes: eno (D271_03420, M5J671)
  (2R)-2-phosphoglycerate = phosphoenolpyruvate + H2O [RHEA:10164]
Step 5 of 5: pyruvate kinase (EC 2.7.1.40). Genes: D271_06310 (M5J424)
  pyruvate + ATP = phosphoenolpyruvate + ADP + H(+) [RHEA:18157]

Pathway: glycolysis (carbohydrate degradation) in Ligilactobacillus saerimneri 30a.
